Riboflavin metabolism in Leucobacter massiliensis
Subsystem of 1686285.3 (emmamglass/ProbioticsAndWomensHealth), a genome-scale metabolic model of Leucobacter massiliensis. It holds 9 reactions and 9 genes.
The model file names no subsystems; reactions are grouped by the subsystem or pathway that their identifiers have in BiGG, VMH, KEGG or MetaCyc, so a group may be only a fragment of its pathway.
The model names genes by KEGG entries, such as ltr:EVS81_07720. These are probably homologs, not this organism's own genes.

1. 5-Amino-6-(5-Phosphoribitylamino)Uracil:Nadp+ 1'-Oxidoreductase, EC 1.1.1.193
   5-Amino-6--5-phosphoribitylaminouracil + NADP ⇌ NADPH + H+ + 5-Amino-6--5-phosphoribosylaminouracil  (cytosol)
   Genes: ltr:EVS81_07720 or clw:CLAC_06105

2. 5-amino-6-(5-phosphoribitylamino)uracil phosphatase, EC 3.1.3.-, 3.1.3.104
   H2O + 5-Amino-6--5-phosphoribitylaminouracil → Phosphate + 4--1-D-Ribitylamino-5-aminouracil  (cytosol)
   Genes: ltr:EVS81_11070

3. 5-amino-6-(D-ribitylamino)uracil butanedionetransferase, EC 2.5.1.78
   3-4-dihydroxy-2-butanone4-phosphate + 4--1-D-Ribitylamino-5-aminouracil → 2 H2O + Phosphate + H+ + 6-7-Dimethyl-8--1-D-ribityllumazine  (cytosol)
   Genes: ltr:EVS81_07735

4. 6,7-Dimethyl-8-(1-D-ribityl)lumazine:6,7-dimethyl-8-(1-D-ribityl), EC 2.5.1.9
   2 6-7-Dimethyl-8--1-D-ribityllumazine + H+ → Riboflavin + 4--1-D-Ribitylamino-5-aminouracil  (cytosol)
   Genes: ltr:EVS81_07725

5. ATP:riboflavin 5'-phosphotransferase, EC 2.7.1.26
   ATP + Riboflavin ⇌ ADP + FMN  (cytosol)
   Genes: ltr:EVS81_11800 or sbr:SY1_23010

6. ATP:FMN adenylyltransferase, EC 2.7.7.2
   ATP + FMN → PPi + FAD  (cytosol)
   Genes: ltr:EVS81_11800 or sbr:SY1_23010

7. GTP 7,8-8,9-dihydrolase (diphosphate-forming), EC 3.5.4.25
   3 H2O + GTP → PPi + Formate + 3 H+ + 2,5-Diamino-6-(5'-phosphoribosylamino)-4-pyrimidineone  (cytosol)
   Genes: arn:CGK93_10245 or ltr:EVS81_07730

8. 2,5-Diamino-6-hydroxy-4-(5-phosphoribosylamino)-pyrimidine 2-aminohydrolase, EC 3.5.4.26
   2,5-Diamino-6-(5'-phosphoribosylamino)-4-pyrimidineone + H2O + H+ → 5-Amino-6--5-phosphoribosylaminouracil + NH3  (cytosol)
   Genes: ltr:EVS81_07720 or clw:CLAC_06105

9. 3,4-Dihydroxy-2-butanone 4-phosphate synthase, EC 4.1.99.12
   D-Ribulose5-phosphate → Formate + H+ + 3-4-dihydroxy-2-butanone4-phosphate  (cytosol)
   Genes: ltr:EVS81_07730